Organism: Asparagus officinalis
Source: MapMan bin assignment (PLAZA 5.0)

TWS-precursor polypeptide (1):
evm.TU.AsparagusV1_08.1253.V1.1

Polypeptide (4):
evm.TU.AsparagusV1_02.2036.V1.1, evm.TU.AsparagusV1_04.201.V1.1, evm.TU.AsparagusV1_04.202.V1.1, evm.TU.AsparagusV1_10.1893.V1.1

Receptor (3):
evm.TU.AsparagusV1_03.1096.V1.1, evm.TU.AsparagusV1_06.559.V1.1, evm.TU.AsparagusV1_07.3835.V1.1

MapMan bin: Phytohormone action > signalling peptides > NCRP (non-cysteine-rich-peptide) category > CIF-peptide activity
Identifier: 11.10.1.4
Parent bin: Phytohormone action > signalling peptides > NCRP (non-cysteine-rich-peptide) category
Child terms with annotated genes: Phytohormone action > signalling peptides > NCRP (non-cysteine-rich-peptide) category > CIF-peptide activity > TWS-precursor polypeptide (TWS1) (1); Phytohormone action > signalling peptides > NCRP (non-cysteine-rich-peptide) category > CIF-peptide activity > CIF-precursor polypeptide (4); Phytohormone action > signalling peptides > NCRP (non-cysteine-rich-peptide) category > CIF-peptide activity > CIF/TWS1-peptide receptor (GSO) (3)
